One subsystem of EMBL GEMs Pseudomonas lutea DSM 17257, a genome-scale metabolic model of Pseudomonas lutea DSM 17257: 7 reactions and 10 genes.
The model file names no subsystems; reactions are grouped by the subsystem or pathway that their identifiers have in BiGG, VMH, KEGG or MetaCyc, so a group may be only a fragment of its pathway.

1. Allantoinase, EC 3.5.2.5
   Allantoin + H2O => Allantoate + H+  (cytosol)
   Genes: WP_037009205.1 or WP_037011456.1

2. GLYCL 2, EC 2.1.2.10
   CO2 + 5,10-Methylenetetrahydrofolate + Nicotinamide adenine dinucleotide - reduced + Ammonium => Glycine + Nicotinamide adenine dinucleotide + 5,6,7,8-Tetrahydrofolate  (cytosol)
   Genes: WP_037014885.1 or WP_037016485.1

3. Carboxylic acid dissociation
   CO2 + H2O <=> Carbonic acid  (cytosol)
   Genes: WP_037017051.1 or WP_037017054.1

4. Nitric oxide dioxygenase, EC 1.14.12.17
   Nicotinamide adenine dinucleotide - reduced + 2 Nitric oxide + 2 O2 => H+ + Nicotinamide adenine dinucleotide + 2 Nitrate  (cytosol)
   Genes: WP_037011129.1 or WP_037012550.1

5. Ferredoxin-nitrate reductase, EC 1.7.7.2
   2 H+ + Nitrate + 2 Reduced ferredoxin => H2O + Nitrite + 2 Oxidized ferredoxin  (cytosol)
   Genes: WP_070356534.1

6. Nitric oxide dioxygenase, EC 1.14.12.17
   Nicotinamide adenine dinucleotide phosphate - reduced + 2 Nitric oxide + 2 O2 => H+ + Nicotinamide adenine dinucleotide phosphate + 2 Nitrate  (cytosol)
   Genes: WP_037011129.1 or WP_037012550.1

7. Ureidoglycolate hydrolase, EC 3.5.3.19
   2 H+ + H2O + (-)-Ureidoglycolate => CO2 + Glyoxylate + 2 Ammonium  (cytosol)
   Genes: WP_037011461.1

Subsystem: Nitrogen metabolism